Oxidoreductases: acting on the CH-NH group of donors (EC 1.5) in the metabolic network rhea_MYCBO of Mycobacterium bovis (strain ATCC BAA-935 / AF2122/97)

- methylenetetrahydrofolate dehydrogenase (NADP(+)): (6R)-5,10-methylene-5,6,7,8-tetrahydrofolate + NADP(+) <=> (6R)-5,10-methenyltetrahydrofolate + NADPH [generic compartment 1]. Genes: BQ2027_MB3391C. EC 1.5.1.5
- dihydrofolate reductase: (6S)-5,6,7,8-tetrahydrofolate + NADP(+) <=> NADPH + H(+) + 7,8-dihydrofolate [generic compartment 1]. Genes: BQ2027_MB2785C. EC 1.5.1.3
